Asthma - Miniopterus natalensis (Natal long-fingered bat)
KEGG pathway mna05310
Organism: Miniopterus natalensis (Natal long-fingered bat) (Eukaryotes > Animals > Mammals > Chiroptera)
Genes are placed on KEGG's reference pathway by orthology. The organism may not use every step.
Class: Human Diseases > Immune disease

Asthma is a complex syndrome with many clinical phenotypes in both adults and children. Its major characteristics include a variable degree of airflow obstruction, bronchial hyperresponsiveness, and airway inflammation. Inhaled allergens encounter antigen presenting cells (APC) that line the airway. Upon recognition of the antigen and activation by APC, naive T cells differentiate into TH2 cells. Activated TH2 stimulate the formation of IgE by B cells. IgE molecules bind to IgE receptors located on mast cells. The crosslinking of mast-cell-bound IgE by allergens leads to the release of biologically active mediators (histamine, leukotrienes) by means of degranulation and, so, to the immediate symptoms of allergy. Mast cells also release chemotactic factors that contribute to the recruitment of inflammatory cells, particularly eosinophils, whose proliferation and differentiation from bone marrow progenitors is promoted by IL-5. The activation of eosinophils leads to release of toxic granules and oxygen free radicals that lead to tissue damage and promote the development of chronic inflammation.

Interactions and regulation (reference wiring, genes placed by orthology):
* Key: -> activation, -| inhibition, => induced expression, =| repressed expression, --- binding, -+- dissociation, ..> indirect effect, -/- lost interaction, ... state change.
* 107536419 [MHC2] group (107536419 [MHC2], 107542667 [MHC2], 107542672 [MHC2], 107542674 [MHC2], 107544122 [MHC2], 107545091 [MHC2], 107545092 [MHC2], 107545174 [MHC2]) -> 107531685 [TRAV]
* CD40LG -> CD40

Genes:
* TNF (107538974): tumor necrosis factor [K03156]
* CD40 (107530873): tumor necrosis factor receptor superfamily member 5 isoform X1 [K03160]
* CD40LG (107539933): CD40 ligand [K03161]
* IL5 (107525025): interleukin-5 [K05428]
* IL4 (107525027): interleukin-4 [K05430]
* IL9 (107525410): interleukin-9 [K05432]
* IL13 (107525052): interleukin-13 [K05435]
* IL10 (107539442): interleukin-10 [K05443]
* 107536419: DLA class II histocompatibility antigen, DR-1 beta chain [K06752]
* 107542667: LOW QUALITY PROTEIN: HLA class II histocompatibility antigen, DP beta 1 chain [K06752]
* 107542672: HLA class II histocompatibility antigen, DM alpha chain isoform X1 [K06752]
* 107542674: HLA class II histocompatibility antigen, DM beta chain [K06752]
* 107544122: HLA class II histocompatibility antigen, DR alpha chain [K06752]
* 107545091: HLA class II histocompatibility antigen, DQ beta 1 chain-like [K06752]
* 107545092: SLA class II histocompatibility antigen, DQ haplotype D alpha chain-like [K06752]
* 107545174: HLA class II histocompatibility antigen, DQ beta 1 chain-like [K06752]
* FCER1G (107535097): LOW QUALITY PROTEIN: high affinity immunoglobulin epsilon receptor subunit gamma [K07983]
* FCER1A (107545176): high affinity immunoglobulin epsilon receptor subunit alpha [K08089]
* MS4A2 (107527650): high affinity immunoglobulin epsilon receptor subunit beta [K08090]
* 107531685: uncharacterized protein LOC107531685 [K10784]
* EPX (107535294): eosinophil peroxidase [K10788; EC 1.11.1.7]
* 107532576: eotaxin-like [K16597]
